Vancomycin resistance - Acinetobacter chinensis
KEGG pathway achi01502
Organism: Acinetobacter chinensis (Prokaryotes > Bacteria > other Gammaproteobacteria > Acinetobacter)
The steps and any description are KEGG's general ones. This genome's genes are matched to them by orthology.
Class: Human Diseases > Drug resistance: antimicrobial

Genes
  CDG60_17385: D-alanine--D-alanine ligase [K01921; EC 6.3.2.4]
  alr (CDG60_04490): alanine racemase [K01775; EC 5.1.1.1]
  alr (CDG60_11135): alanine racemase [K01775; EC 5.1.1.1]
  murF (CDG60_16785): UDP-N-acetylmuramoyl-tripeptide--D-alanyl-D-alanine ligase [K01929; EC 6.3.2.10]
  CDG60_16780: phospho-N-acetylmuramoyl-pentapeptide-transferase [K01000; EC 2.7.8.13]
  murG (CDG60_17395): undecaprenyldiphospho-muramoylpentapeptide beta-N-acetylglucosaminyltransferase [K02563; EC 2.4.1.227]
